Pathway: RNA degradation - Micromonospora maris
KEGG pathway vma03018
Organism: Micromonospora maris (Prokaryotes > Bacteria > Actinomycetota > Micromonospora)
Derived from the reference map by orthology, which does not show that the pathway is active here.
Class: Genetic Information Processing > Folding, sorting and degradation

## Genes
  VAB18032_28516: ribonuclease [K08300; EC 3.1.26.12]
  eno (VAB18032_09175): enolase [K01689; EC 4.2.1.11]
  VAB18032_12010: polynucleotide phosphorylase/polyadenylase [K00962; EC 2.7.7.8]
  VAB18032_23650: DEAD/DEAH box helicase domain-containing protein [K05592; EC 5.6.2.7]
  VAB18032_14390: ATP-dependent DNA helicase, recq family protein [K03654; EC 5.6.2.4]
  VAB18032_01475: ATP-dependent DNA helicase, recq family protein [K03654; EC 5.6.2.4]
  VAB18032_26065: ATP-dependent DNA helicase RecQ [K03654; EC 5.6.2.4]
  VAB18032_29671: transcription termination factor Rho [K03628]
  VAB18032_12260: metal dependent phosphohydrolase [K18682; EC 3.1.-.-]
  VAB18032_12060: RNA-metabolising metallo-beta-lactamase [K12574; EC 3.1.-.-]
  dnaK (VAB18032_05075): molecular chaperone DnaK [K04043]
  groEL (VAB18032_02265): chaperonin GroEL [K04077; EC 5.6.1.7]
  VAB18032_00715: chaperonin groel [K04077; EC 5.6.1.7]
  VAB18032_11340: polyphosphate kinase [K00937; EC 2.7.4.1]
  VAB18032_04370: polynucleotide adenylyltransferase/metal dependent phosphohydrolase [K00970; EC 2.7.7.19]
